Thiamine diphosphate biosynthesis in Myroides indicus

Class: Cofactor biosynthesis. Proteins placed by automatic annotation (unreviewed entries).

Sub-pathway: thiamine diphosphate from thiamine phosphate
Step 1 of 1: thiamine-phosphate kinase (EC 2.7.4.16). Genes: thiL (C8P70_12611, A0A4R7EV73)
  thiamine phosphate + ATP = thiamine diphosphate + ADP [RHEA:15913]
